A KEGG organism pathway
Organism: Caballeronia sp. SBC2 (Prokaryotes > Bacteria > Betaproteobacteria > Caballeronia)
Genes are placed on KEGG's reference pathway by orthology. The organism may not use every step.

## Genes
- SBC2_21520: hypothetical protein [K01192; EC 3.2.1.25]
- csxA (SBC2_69870): Exo-beta-D-glucosaminidase [K01192; EC 3.2.1.25]
- chb (SBC2_06590): Chitobiase [K12373; EC 3.2.1.52]
- egtB_1 (SBC2_33900): Hercynine oxygenase [K13444; EC 1.8.3.7]
- SBC2_12870: TMEM175 potassium channel family protein [K24915]

This pathway is Lysosome - Caballeronia sp. SBC2.
KEGG pathway caba04142
Class: Cellular Processes > Transport and catabolism

Lysosomes are membrane-delimited organelles in animal cells serving as the cell's main digestive compartment to which all sorts of macromolecules are delivered for degradation. They contain more than 40 hydrolases in an acidic environment (pH of about 5). After synthesis in the ER, lysosomal enzymes are decorated with mannose-6-phosphate residues, which are recognized by mannose-6-phosphate receptors in the trans-Golgi network. They are packaged into clathrin-coated vesicles and are transported to late endosomes. Substances for digestion are acquired by the lysosomes via a series of processes including endocytosis, phagocytosis, and autophagy.
